ETV2: predicted functional interactions
Reactome functional interaction network. Organism: Homo sapiens.

- ETV2 has a predicted functional interaction (classifier score) with FEV (0.88).